D-Amino acid metabolism - Auritidibacter sp. NML130574
KEGG pathway aul00470
Organism: Auritidibacter sp. NML130574 (Prokaryotes > Bacteria > Actinomycetota > Auritidibacter)
Genes are placed on KEGG's reference pathway by orthology. The organism may not use every step.
Only part of this genome's gene assignments is listed here.
Class: Metabolism > Metabolism of other amino acids

Reactions
D-Arginine => 5-Guanidino-2-oxopentanoate. D-Arginine + Acceptor + H2O <=> 5-Guanidino-2-oxopentanoate + Ammonia + Reduced acceptor (R11018, EC 1.4.99.6). Catalysed by D-arginine dehydrogenase: DCC27_005830.
D-Arginine => D-Ornithine. D-Arginine + H2O <=> D-Ornithine + Urea (R02458, EC 3.5.3.10). Catalysed by guanidinobutyrase / D-arginase: speB (DCC27_008985).
L-Alanine <=> D-Alanine (R00401, EC 5.1.1.1). Catalysed by alanine racemase: alr (DCC27_000540).
D-Alanine => D-Alanyl-D-alanine. ATP + 2 D-Alanine <=> ADP + Orthophosphate + D-Alanyl-D-alanine (R01150, EC 6.3.2.4). Catalysed by D-alanine-D-alanine ligase: DCC27_002000.
D-Glutamine => D-Glutamate. D-Glutamine + H2O <=> D-Glutamate + Ammonia (R01579, EC 3.5.1.2). Catalysed by glutaminase: glsA (DCC27_006930); phosphoribosylformylglycinamidine synthase subunit PurQ / glutaminase: purQ (DCC27_008375).
D-Glutamate => UDP-N-acetylmuramoyl-L-alanyl-D-glutamate. ATP + UDP-N-acetylmuramoyl-L-alanine + D-Glutamate <=> ADP + Orthophosphate + UDP-N-acetylmuramoyl-L-alanyl-D-glutamate (R02783, EC 6.3.2.9). Catalysed by UDP-N-acetylmuramoylalanine--D-glutamate ligase: DCC27_004640.
L-Glutamate <=> D-Glutamate (R00260, EC 5.1.1.3). Catalysed by glutamate racemase: DCC27_001760.
D-Phenylalanine => Phenylpyruvate. D-Phenylalanine + H2O + Quinone <=> Phenylpyruvate + Ammonia + Hydroquinone (R01374, EC 1.4.5.1). Catalysed by D-amino-acid dehydrogenase: DCC27_011530.
meso-2,6-Diaminoheptanedioate => L-Lysine. meso-2,6-Diaminoheptanedioate <=> L-Lysine + CO2 (R00451, EC 4.1.1.20). Catalysed by diaminopimelate decarboxylase: lysA (DCC27_001610), DCC27_009860.
